XMP biosynthesis via salvage pathway in Aerococcus tenax

Class: Purine metabolism. Proteins placed by automatic annotation (unreviewed entries).

Sub-pathway: XMP from xanthine
Step 1 of 1: xanthine phosphoribosyltransferase (EC 2.4.2.22). Genes: xpt (F6I34_04375, A0A5N1BNP4)
  XMP + diphosphate = xanthine + 5-phospho-alpha-D-ribose 1-diphosphate [RHEA:10800]
